RNA processing > RNA splicing > U1/U2/U4/U5-associated Sm accessory ribonucleoprotein complex > Sm-D3 component
Galdieria sulphuraria, MapMan bin assignment (Mercator4 X4, Ensembl Plants 39)

Identifier: 16.4.2.4
Parent bin: RNA processing > RNA splicing > U1/U2/U4/U5-associated Sm accessory ribonucleoprotein complex

Genes assigned to this bin (1):
- Gasu_32670 (small nuclear ribonucleoprotein D3)
